Citric Acid Cycle in Streptomyces collinus Tu 365
Subsystem of EMBL GEMs Streptomyces collinus Tu 365, a genome-scale metabolic model of Streptomyces collinus Tu 365. It holds 12 reactions and 20 genes.
The model file names no subsystems; reactions are grouped by the subsystem or pathway that their identifiers have in BiGG, VMH, KEGG or MetaCyc, so a group may be only a fragment of its pathway.

1. Oxoglutarate dehydrogenase (dihydrolipoamide S-succinyltransferase) (AKGDb), EC 2.3.1.61
   CoA + S Succinyldihydrolipoamide -> Succinyl-CoA + Dihydrolipoamide  (cytosol)
   Genes: WP_020939582.1

2. Succinyl-CoA synthetase (ADP-forming) (SUCOAS), EC 6.2.1.5
   ATP + CoA + Succinate <-> ADP + Phosphate + Succinyl-CoA  (cytosol)
   Genes: WP_020941759.1 and WP_020941760.1

3. Fumarate reductase (FRD2)
   Fumarate + Menaquinol 8 -> Menaquinone 8 + Succinate  (cytosol)
   Genes: (WP_020941799.1 and WP_020941800.1 and WP_020941801.1 and WP_020941802.1) or (WP_020941800.1 and WP_020941801.1 and WP_020941802.1 and WP_020942031.1) or (WP_020941800.1 and WP_020941801.1 and WP_020941802.1 and WP_020942032.1)

4. Fumarate reductase (FRD3), EC 1.3.99.1
   2-Demethylmenaquinol 8 + Fumarate -> 2-Demethylmenaquinone 8 + Succinate  (cytosol)
   Genes: (WP_020941799.1 and WP_020941800.1 and WP_020941801.1 and WP_020941802.1) or (WP_020941800.1 and WP_020941801.1 and WP_020941802.1 and WP_020942031.1) or (WP_020941800.1 and WP_020941801.1 and WP_020941802.1 and WP_020942032.1)

5. Fumarase (FUM), EC 4.2.1.2
   Fumarate + H2O <-> L-Malate  (cytosol)
   Genes: WP_020941963.1 or WP_020941966.1

6. Malate dehydrogenase (MDH), EC 1.1.1.37
   L-Malate + NAD+ <-> H+ + NADH + Oxaloacetate  (cytosol)
   Genes: WP_020941770.1

7. Citrate synthase (CS), EC 2.3.3.3
   Acetyl-CoA + H2O + Oxaloacetate -> Citrate + CoA + H+  (cytosol)
   Genes: WP_020940190.1 or WP_020940719.1 or WP_020942685.1 or WP_043476535.1

8. Aconitase (ACONT), EC 4.2.1.3
   Citrate <-> Isocitrate  (cytosol)
   Genes: WP_020942852.1

9. Isocitrate dehydrogenase (NADP) (ICDHyr), EC 1.1.1.42
   Isocitrate + NADP+ <-> 2-Oxoglutarate + CO2 + NADPH  (cytosol)
   Genes: WP_020943469.1

10. 2 oxoglutarate decarboxylase (OXGDC), EC 4.1.1.71
   2-Oxoglutarate + H+ -> CO2 + Succinic semialdehyde  (cytosol)
   Genes: WP_020942206.1

11. Citrate lyase (CITL), EC 4.1.3.6
   Citrate -> Acetate + Oxaloacetate  (cytosol)
   Genes: WP_020939428.1

12. Succinate dehydrogenase (SUCD1), EC 1.3.5.1
   FADH2 + Fumarate -> FAD + Succinate  (cytosol)
   Genes: (WP_020941799.1 and WP_020941800.1 and WP_020941801.1 and WP_020941802.1) or (WP_020941800.1 and WP_020941801.1 and WP_020941802.1 and WP_020942031.1) or (WP_020941800.1 and WP_020941801.1 and WP_020941802.1 and WP_020942032.1)